AGORA2 Staphylococcus warneri L37603: Glyoxylate and dicarboxylate metabolism
Organism: Staphylococcus warneri L37603
7 reactions and 16 genes.

reaction | equation | compartment | EC | gene rule | PMID
2H3OGL: 2-Hydroxy-3-oxoadipate glyoxylate-lyase (carboxylating) | 2-Hydroxy-3-oxoadipate + CO2 ⇌ 2-Oxoglutarate + glyoxylate + H+ | cytosol | - | WP_002450738.1 or STAWA0001_RS03210 | -
GLFRDO: glu-L[c]:ferredoxin oxidoreductase (transaminating) | Oxidized ferredoxin + 2 L-glutamate ⇌ 2-Oxoglutarate + Reduced ferredoxin + L-glutamine | cytosol | 1.4.7.1 | 596319.3.295_5.peg | -
GLXO1: Glyoxylate Oxidase | glyoxylate + H2O + NAD+ → 2 H+ + NADH + oxalate(2-) | cytosol | - | STAWA0001_RS10940 or STAWA0001_RS07890 or WP_002450439.1 or WP_002451671.1 or WP_002450104.1 or WP_002452256.1 | -
GLYCLTDx: Glycolate dehydrogenase (NAD) | glyoxylate + H+ + NADH → glycolate + NAD+ | cytosol | 1.1.1.26 | ((STAWA0001_RS03705 or STAWA0001_RS00850) and (STAWA0001_RS03705 or STAWA0001_RS00850)) or (STAWA0001_RS00850 or STAWA0001_RS03705) | -
GLYCLTDy: Glycolate Dehydrogenase (NADP) | glyoxylate + H+ + NADPH → glycolate + NADP+ | cytosol | 1.1.1.79 | (STAWA0001_RS00850 or STAWA0001_RS03705) and (STAWA0001_RS00850 or STAWA0001_RS03705) | -
FDH: Formate Dehydrogenase | Formate + NAD+ → CO2 + NADH | cytosol | 1.2.1.2 | STAWA0001_RS00825 or STAWA0001_RS00995 | -
PGLYCP: Phosphoglycolate Phosphatase | 2-phosphonatoglycolate(3-) + H2O → glycolate + phosphate | cytosol | 3.1.3.18 | STAWA0001_RS00665 or STAWA0001_RS04985 or STAWA0001_RS09515 | -

Genes: WP_002450738.1, STAWA0001_RS03210, STAWA0001_RS00825, STAWA0001_RS00995, 596319.3.295_5.peg, STAWA0001_RS10940, STAWA0001_RS07890, WP_002450439.1, WP_002451671.1, WP_002450104.1, WP_002452256.1, STAWA0001_RS03705, STAWA0001_RS00850, STAWA0001_RS00665, STAWA0001_RS04985, STAWA0001_RS09515